MapMan bin: Protein homeostasis > protein quality control > ribosome-associated chaperone activities > NAC chaperone heterodimer > subunit alpha
Species: Carpinus fangiana
Database: MapMan bin assignment (PLAZA 5.0)
Identifier: 19.1.2.1.1
Parent bin: Protein homeostasis > protein quality control > ribosome-associated chaperone activities > NAC chaperone heterodimer

Genes assigned to this bin (4):
- Cfa026964
- Cfa010975
- Cfa019253
- Cfa016149
